Organism: Sorghum bicolor
Source: MapMan bin assignment (PLAZA 5.0)

Genes assigned to this bin (2):
- LOC8071199 (dihydrolipoyl dehydrogenase, mitochondrial)
- LOC8086307 (dihydrolipoyl dehydrogenase 1, mitochondrial)

MapMan bin: Photosynthesis > photorespiration > glycine decarboxylase complex > dihydrolipoyl dehydrogenase component L-protein
Identifier: 1.3.4.3
Parent bin: Photosynthesis > photorespiration > glycine decarboxylase complex
